Selenocompound metabolism - Methanosarcina mazei C16
KEGG pathway mmac00450
Organism: Methanosarcina mazei C16 (Prokaryotes > Archaea > Methanobacteriota > Methanosarcina)
The steps and any description are KEGG's general ones. This genome's genes are matched to them by orthology.
Class: Metabolism > Metabolism of other amino acids

Reactions
- L-Selenocysteine => L-Alanine + Hydrogen selenide. L-Selenocysteine + Reduced acceptor <=> Hydrogen selenide + L-Alanine + Acceptor (R03599, EC 4.4.1.16). Catalysed by cysteine desulfurase / selenocysteine lyase: MSMAC_3171.
- Selenohomocysteine => L-Selenomethionine. Selenohomocysteine + 5-Methyltetrahydropteroyltri-L-glutamate <=> L-Selenomethionine + Tetrahydropteroyltri-L-glutamate (R09365, EC 2.1.1.14). Catalysed by 5-methyltetrahydropteroyltriglutamate--homocysteine methyltransferase: MSMAC_3308, MSMAC_3309, MSMAC_0832.
- L-Selenomethionine => Methaneselenol. L-Selenomethionine + H2O <=> Methaneselenol + Ammonia + 2-Oxobutanoate (R04770, EC 4.4.1.11). Catalysed by methionine-gamma-lyase: MSMAC_2948.
- L-Selenomethionine => Selenomethionyl-tRNA(Met). ATP + L-Selenomethionine + tRNA(Met) <=> AMP + Diphosphate + Selenomethionyl-tRNA(Met) (R04773, EC 6.1.1.10). Catalysed by methionyl-tRNA synthetase: MSMAC_0457.
- Selenite => Hydrogen selenide. Hydrogen selenide + 3 NADP+ + 3 H2O <=> Selenite + 3 NADPH + 5 H+ (R03596, EC 1.8.1.9). Catalysed by thioredoxin reductase (NADPH): MSMAC_2100.
- Methylselenic acid => Methaneselenol. 2 NADPH + 2 H+ + Methylselenic acid <=> 2 NADP+ + 2 H2O + Methaneselenol (R09372, EC 1.8.1.9). Catalysed by thioredoxin reductase (NADPH): MSMAC_2100.
